5,6,7,8-tetrahydromethanopterin biosynthesis in Natrarchaeobaculum aegyptiacum

Class: Cofactor biosynthesis. Proteins placed by automatic annotation (unreviewed entries).

Member: GTP cyclohydrolase IV (EC 3.5.4.39). Genes: mptA (B1756_12675, A0A2Z2HTE3)
  GTP + H2O = 7,8-dihydroneopterin 2',3'-cyclic phosphate + formate + diphosphate + H(+) [RHEA:25860]
Member: beta-ribofuranosylphenol 5'-phosphate synthase (EC 2.4.2.54). Genes: B1756_14620 (A0A2Z2I050)
  5-phospho-alpha-D-ribose 1-diphosphate + 4-hydroxybenzoate + H(+) = 4-(beta-D-ribofuranosyl)phenol 5'-phosphate + CO2 + diphosphate [RHEA:48556]
